Carbohydrate metabolism > sucrose metabolism > biosynthesis > sucrose-phosphate phosphatase
Arabidopsis thaliana, MapMan bin assignment (PLAZA 5.0)

Identifier: 3.1.2.8
Parent bin: Carbohydrate metabolism > sucrose metabolism > biosynthesis

Genes assigned to this bin (4):
AT2G35840 SPP1 SPP2 AT3G54270
